Organism: Aythya fuligula. Proteins placed by automatic annotation (unreviewed entries).

Sub-pathway: L-alanine and anthranilate from L-kynurenine
Step 1 of 1: kynureninase (EC 3.7.1.3). Genes: KYNU (A0A6J3D6I4)
  L-kynurenine + H2O = anthranilate + L-alanine + H(+) [RHEA:16813]
  3-hydroxy-L-kynurenine + H2O = 3-hydroxyanthranilate + L-alanine + H(+) [RHEA:25143]
Step 1 of 1: kynureninase (EC 3.7.1.3). Genes: KYNU (A0A6J3D718)
  3-hydroxy-L-kynurenine + H2O = 3-hydroxyanthranilate + L-alanine + H(+) [RHEA:25143]
  L-kynurenine + H2O = anthranilate + L-alanine + H(+) [RHEA:16813]

Sub-pathway: kynurenate from L-kynurenine
Step 1 of 2: kynurenine--oxoglutarate transaminase (EC 2.6.1.7); cysteine-S-conjugate beta-lyase (EC 4.4.1.13); kynurenine--glyoxylate transaminase (EC 2.6.1.63). Genes: KYAT3 (A0A6J3DBL6)
  L-kynurenine + 2-oxoglutarate = kynurenate + L-glutamate + H2O [RHEA:65560]
  an S-substituted L-cysteine + H2O = a thiol + pyruvate + NH4(+) [RHEA:18121]
  L-kynurenine + glyoxylate = kynurenate + glycine + H2O [RHEA:65896]
  3-hydroxy-L-kynurenine + glyoxylate = xanthurenate + glycine + H2O [RHEA:65900]

Pathway: L-kynurenine degradation (amino-acid degradation) in Aythya fuligula.
